Tetrahydrofolate interconversion in Testicularia cyperi

Class: One-carbon metabolism. Proteins placed by automatic annotation (unreviewed entries).

Member: glycine hydroxymethyltransferase (EC 2.1.2.1). Genes: BCV70DRAFT_156998 (A0A317XX69)
  (6R)-5,10-methylene-5,6,7,8-tetrahydrofolate + glycine + H2O = (6S)-5,6,7,8-tetrahydrofolate + L-serine [RHEA:15481]
Member: formate--tetrahydrofolate ligase (EC 6.3.4.3). Genes: BCV70DRAFT_200456 (A0A317XQX5)
  (6S)-5,6,7,8-tetrahydrofolate + formate + ATP = (6R)-10-formyltetrahydrofolate + ADP + phosphate [RHEA:20221]
Other members. Genes: BCV70DRAFT_202238 (A0A317XIE3), BCV70DRAFT_125493 (A0A317XLG3)
